L-isoleucine biosynthesis in Lysinibacillus telephonicus

Class: Amino-acid biosynthesis. Proteins placed by automatic annotation (unreviewed entries).

Sub-pathway: 2-oxobutanoate from L-threonine
Step 1 of 1: threonine ammonia-lyase (EC 4.3.1.19). Genes: ilvA (EKG35_04625, A0A3S0HKN3)
  L-threonine = 2-oxobutanoate + NH4(+) [RHEA:22108]

Sub-pathway: L-isoleucine from 2-oxobutanoate
Step 1 of 4: acetolactate synthase (EC 2.2.1.6). Genes: ilvN (EKG35_01285, A0A3S0JU71), ilvB (EKG35_01290, A0A3S0QXX8)
  2 pyruvate + H(+) = (2S)-2-acetolactate + CO2 [RHEA:25249]
Step 2 of 4: ketol-acid reductoisomerase (NADP(+)) (EC 1.1.1.86); ketol-acid reductoisomerase [NAD(P)(+)] (EC 1.1.1.383). Genes: ilvC (EKG35_01280, A0A431UX14)
  (2R)-2,3-dihydroxy-3-methylbutanoate + NADP(+) = (2S)-2-acetolactate + NADPH + H(+) [RHEA:22068]
  (2R,3R)-2,3-dihydroxy-3-methylpentanoate + NADP(+) = (S)-2-ethyl-2-hydroxy-3-oxobutanoate + NADPH + H(+) [RHEA:13493]
Step 3 of 4: dihydroxy-acid dehydratase (EC 4.2.1.9). Genes: ilvD (EKG35_01295, A0A3S0I460)
  (2R)-2,3-dihydroxy-3-methylbutanoate = 3-methyl-2-oxobutanoate + H2O [RHEA:24809]
  (2R,3R)-2,3-dihydroxy-3-methylpentanoate = (S)-3-methyl-2-oxopentanoate + H2O [RHEA:27694]
Step 4 of 4: branched-chain-amino-acid transaminase (EC 2.6.1.42). Genes: EKG35_01835 (A0A3S0HQ07)
  L-isoleucine + 2-oxoglutarate = (S)-3-methyl-2-oxopentanoate + L-glutamate [RHEA:24801]
  L-valine + 2-oxoglutarate = 3-methyl-2-oxobutanoate + L-glutamate [RHEA:24813]
  L-leucine + 2-oxoglutarate = 4-methyl-2-oxopentanoate + L-glutamate [RHEA:18321]
